One subsystem of YL32 (AGStecher/OMM12-Resource), a genome-scale metabolic model of Enterocloster clostridioformis: 22 reactions and 1 gene.

1. 3-Hydroxypropionyl-CoA hydro-lyase, EC 4.2.1.116
   3-Hydroxypropanoyl-CoA <-> H2O + Acrylyl-CoA  (cytosol)
   Genes: QQR01419_1

2. 3-Hydroxyisopentyl-CoA hydro-lyase, EC 4.2.1.17
   3-Hydroxyisovaleryl-CoA <-> H2O + H+ + Dimethylacryloyl-CoA  (cytosol)
   Genes: QQR01419_1

3. (S)-3-Hydroxydodecanoyl-CoA hydro-lyase, EC 4.2.1.74
   (S)-3-Hydroxydodecanoyl-CoA <-> H2O + (2E)-Dodecenoyl-CoA  (cytosol)
   Genes: QQR01419_1

4. (2S,3S)-3-Hydroxy-2-methylbutanoyl-CoA hydro-liase, EC 4.2.1.17
   2-methyl-3-hydroxy-butyryl-CoA <-> H2O + Tiglyl-CoA  (cytosol)
   Genes: QQR01419_1

5. Enoyl-CoA-hydratase-1, EC 4.2.1.17
   H2O + H+ + Tiglyl-CoA <-> 3-Hydroxy-2-methyl-butyryl-CoA  (cytosol)
   Genes: QQR01419_1

6. (S)-3-Hydroxyisobutyryl-CoA hydro-lyase, EC 4.2.1.17
   H2O + Methacrylyl-CoA <-> (S)-3-Hydroxyisobutyryl-CoA  (cytosol)
   Genes: QQR01419_1

7. (S)-3-Hydroxyhexadecanoyl-CoA hydro-lyase, EC 4.2.1.74
   (S)-3-Hydroxyhexadecanoyl-CoA <-> H2O + (2E)-Hexadecenoyl-CoA  (cytosol)
   Genes: QQR01419_1

8. (S)-3-Hydroxytetradecanoyl-CoA hydro-lyase, EC 4.2.1.74
   (S)-3-Hydroxytetradecanoyl-CoA <-> H2O + (2E)-Tetradecenoyl-CoA  (cytosol)
   Genes: QQR01419_1

9. (S)-Hydroxydecanoyl-CoA hydro-lyase, EC 4.2.1.74
   (S)-Hydroxydecanoyl-CoA <-> H2O + (2E)-Decenoyl-CoA  (cytosol)
   Genes: QQR01419_1

10. (S)-Hydroxyoctanoyl-CoA hydro-lyase, EC 4.2.1.74
   (S)-Hydroxyoctanoyl-CoA <-> H2O + (2E)-Octenoyl-CoA  (cytosol)
   Genes: QQR01419_1

11. (S)-Hydroxyhexanoyl-CoA hydro-lyase, EC 4.2.1.74
   (S)-Hydroxyhexanoyl-CoA <-> H2O + (2E)-Hexenoyl-CoA  (cytosol)
   Genes: QQR01419_1

12. cis-2-Methyl-5-isopropylhexa-2,5-dienoyl-CoA hydro-lyase, EC 4.2.1.17
   H2O + cis-2-Methyl-5-isopropylhexa-2,5-dienoyl-CoA <-> 3-Hydroxy-2,6-dimethyl-5-methylene-heptanoyl-CoA  (cytosol)
   Genes: QQR01419_1

13. trans-2-Methyl-5-isopropylhexa-2,5-dienoyl-CoA hydro-lyase, EC 4.2.1.17
   H2O + trans-2-Methyl-5-isopropylhexa-2,5-dienoyl-CoA <-> 3-Hydroxy-2,6-dimethyl-5-methylene-heptanoyl-CoA  (cytosol)
   Genes: QQR01419_1

14. (3S)-3-hydroxyacyl-CoA hydro-lyase, EC 4.2.1.17
   H2O + 5-Carboxy-2-pentenoyl-CoA <-> H+ + (3S)-3-Hydroxyadipyl-CoA  (cytosol)
   Genes: QQR01419_1

15. (3S)-3-Hydroxyacyl-CoA hydro-lyase, EC 4.2.1.74
   (S)-3-Hydroxyacyl-CoA <-> H2O + trans-2-Enoyl-CoA  (cytosol)
   Genes: QQR01419_1

16. (3R)-3-Hydroxyacyl-CoA hydro-lyase, EC 4.2.1.17
   (R)-3-Hydroxyacyl-CoA <-> H2O + cis-2,3-Dehydroacyl-CoA  (cytosol)
   Genes: QQR01419_1

17. rxn07679, EC 4.2.1.74
   3-Hydroxy-OPC8-CoA <-> H2O + trans-2-Enoyl-OPC8-CoA  (cytosol)
   Genes: QQR01419_1

18. rxn07683, EC 4.2.1.74
   3-Hydroxy-OPC6-CoA <-> H2O + trans-2-Enoyl-OPC6-CoA  (cytosol)
   Genes: QQR01419_1

19. rxn07687, EC 4.2.1.74
   3-Hydroxy-OPC4-CoA <-> H2O + trans-2-Enoyl-OPC4-CoA  (cytosol)
   Genes: QQR01419_1

20. 3-hydroxy-5-methylhex-4-enoyl-CoA hydro-lyase, EC 4.2.1.17
   H2O + (2E)-5-Methylhexa-2,4-dienoyl-CoA <-> 3-Hydroxy-5-methylhex-4-enoyl-CoA  (cytosol)
   Genes: QQR01419_1

21. 3-hydroxyacyl-CoA dehydratase (3-hydroxyoctadecanoyl-CoA), EC 4.2.1.17
   (S)-3-Hydroxyoctadecanoyl-CoA <-> H2O + (2E)-Octadecenoyl-CoA  (cytosol)
   Genes: QQR01419_1

22. Enoyl-CoA hydratase, EC 4.2.1.17
   H2O + H+ + Methacrylyl-CoA <-> 3-Hydroxyisobutyryl-CoA  (cytosol)
   Genes: QQR01419_1

Subsystem: unsaturated, even numbered fatty acid beta-oxidation